EMBL GEMs Acidocella aminolytica 101 DSM 11237: Aromatic Compounds Degradation, Toluene Pathway
Organism: Acidocella aminolytica 101 DSM 11237
7 reactions and 6 genes.
The model file names no subsystems; reactions are grouped by the subsystem or pathway that their identifiers have in BiGG, VMH, KEGG or MetaCyc, so a group may be only a fragment of its pathway.

- H+ + Nicotinamide adenine dinucleotide - reduced + O2 + M-Xylene -> H2O + Nicotinamide adenine dinucleotide + 3-methylbenzyl alcohol in the cytosol. Toluene monooxygenase  pWW0 (EC 1.14.13.-), no gene assigned.
- Nicotinamide adenine dinucleotide + 3-methylbenzyl alcohol -> H+ + Nicotinamide adenine dinucleotide - reduced + 3-Methylbenzaldehyde in the cytosol. Benzyl alcohol dehydrogenase (EC 1.1.1.90), encoded by WP_048877333.1.
- H2O + Nicotinamide adenine dinucleotide + 3-Methylbenzaldehyde -> 2 H+ + Nicotinamide adenine dinucleotide - reduced + M-toluate in the cytosol. Benzaldehyde dehydrogenase (EC 1.2.1.28, 1.2.1.3, 1.2.1.7), encoded by WP_048878769.1.
- H+ + Nicotinamide adenine dinucleotide - reduced + O2 + M-toluate -> Nicotinamide adenine dinucleotide + 1,2-Dihydroxy-3-methylcyclohexa-3,5-dienecarboxylate in the cytosol. Benzoate 1 2 dioxygenase (EC 1.14.12.-), encoded by WP_048878303.1 and WP_048878410.1.
- Nicotinamide adenine dinucleotide + 1,2-Dihydroxy-3-methylcyclohexa-3,5-dienecarboxylate -> CO2 + Nicotinamide adenine dinucleotide - reduced + 3-Methylcatechol in the cytosol. 1 2 dihydrodihydroxybenzoate dehydrogenase (EC 1.3.1.-), encoded by WP_048878304.1.
- O2 + 3-Methylcatechol -> H+ + 2-Hydroxy-6-keto-2,4-heptadienoate in the cytosol. Catechol 2 3 dioxygenase  m xylene (EC 1.13.11.2), no gene assigned.
- H2O + 2-Hydroxy-6-keto-2,4-heptadienoate -> Acetate + H+ + 2-Oxopent-4-enoate in the cytosol. 2 hydroxymuconic semi aldehyde  m xylene (EC 3.7.1.-), encoded by WP_048878723.1.

Genes: WP_048877333.1, WP_048878769.1, WP_048878304.1, WP_048878723.1, WP_048878303.1, WP_048878410.1